Solute transport > carrier-mediated transport > BART superfamily > BASS family > small solute transporter (BASS)
Arabidopsis thaliana, MapMan bin assignment (MapMan store resource 532)

Identifier: 24.2.5.1.2
Parent bin: Solute transport > carrier-mediated transport > BART superfamily > BASS family

Genes assigned to this bin (1):
- AT3G56160 (Sodium Bile acid symporter family)
